Pathway: Vancomycin resistance - Methylomicrobium lacus
KEGG pathway mlau01502
Organism: Methylomicrobium lacus (Prokaryotes > Bacteria > other Gammaproteobacteria > Methylomicrobium)
Projected from a reference pathway through KEGG orthologs, so not all of it need apply to this organism.
Only part of this genome's gene assignments is listed here.
Class: Human Diseases > Drug resistance: antimicrobial

## Genes
mraY (ACEPPP_14155): phospho-N-acetylmuramoyl-pentapeptide-transferase [K01000; EC 2.7.8.13]
alr (ACEPPP_02385): alanine racemase [K01775; EC 5.1.1.1]
murF (ACEPPP_14150): UDP-N-acetylmuramoyl-tripeptide--D-alanyl-D-alanine ligase [K01929; EC 6.3.2.10]
murG (ACEPPP_14170): UDP-N-acetylglucosamine--N-acetylmuramyl-(pentapeptide) pyrophosphoryl-undecaprenol N-acetylglucosamine transferase [K02563; EC 2.4.1.227]
